# Arginine biosynthesis - Selenomonas sputigena
KEGG pathway ssg00220
Organism: Selenomonas sputigena (Prokaryotes > Bacteria > other Bacillota > Selenomonas)
Genes are placed on KEGG's reference pathway by orthology. The organism may not use every step.
Class: Metabolism > Amino acid metabolism

Ornithine biosynthesis, glutamate => ornithine (module M00028, complete in this genome)
Step 1: L-Glutamate => N-Acetyl-L-glutamate. Acetyl-CoA + L-Glutamate <=> CoA + N-Acetyl-L-glutamate (R00259, EC 2.3.1.1). Catalysed by amino-acid N-acetyltransferase: Selsp_0994; glutamate N-acetyltransferase / amino-acid N-acetyltransferase: Selsp_1030.
Step 2: N-Acetyl-L-glutamate => N-Acetyl-L-glutamate 5-phosphate. ATP + N-Acetyl-L-glutamate <=> ADP + N-Acetyl-L-glutamate 5-phosphate (R02649, EC 2.7.2.8). Catalysed by acetylglutamate kinase: Selsp_1031.
Step 3: N-Acetyl-L-glutamate 5-phosphate => N-Acetyl-L-glutamate 5-semialdehyde. N-Acetyl-L-glutamate 5-semialdehyde + Orthophosphate + NADP+ <=> N-Acetyl-L-glutamate 5-phosphate + NADPH + H+ (R03443, EC 1.2.1.38). Catalysed by N-acetyl-gamma-glutamyl-phosphate reductase: Selsp_1029.
Step 4: N-Acetyl-L-glutamate 5-semialdehyde => N-Acetylornithine. N-Acetylornithine + 2-Oxoglutarate <=> N-Acetyl-L-glutamate 5-semialdehyde + L-Glutamate (R02283, EC 2.6.1.11). Catalysed by acetylornithine/N-succinyldiaminopimelate aminotransferase: Selsp_1032.
Step 5: N-Acetylornithine <=> L-Ornithine. N-Acetylornithine + L-Glutamate <=> L-Ornithine + N-Acetyl-L-glutamate (R02282, EC 2.3.1.35). Catalysed by glutamate N-acetyltransferase / amino-acid N-acetyltransferase: Selsp_1030.

Arginine biosynthesis, ornithine => arginine (module M00844, complete in this genome)
Step 1: Carbamoyl phosphate + L-Ornithine => L-Citrulline. Carbamoyl phosphate + L-Ornithine <=> Orthophosphate + L-Citrulline (R01398, EC 2.1.3.3). Catalysed by ornithine carbamoyltransferase: Selsp_1033.
Step 2: L-Citrulline + L-Aspartate => N-(L-Arginino)succinate. ATP + L-Citrulline + L-Aspartate <=> AMP + Diphosphate + N-(L-Arginino)succinate (R01954, EC 6.3.4.5). Catalysed by argininosuccinate synthase: Selsp_1034.
Step 3: N-(L-Arginino)succinate => L-Arginine + Fumarate. N-(L-Arginino)succinate <=> Fumarate + L-Arginine (R01086, EC 4.3.2.1). Catalysed by argininosuccinate lyase: Selsp_1035.

Ornithine-ammonia cycle (module M00978, partly present)
Step 1: Ammonia => L-Glutamine. ATP + L-Glutamate + Ammonia <=> ADP + Orthophosphate + L-Glutamine (R00253, EC 6.3.1.2). Catalysed by glutamine synthetase: Selsp_0912.
Step 2: L-Glutamine => Carbamoyl phosphate. 2 ATP + L-Glutamine + HCO3- + H2O <=> 2 ADP + Orthophosphate + L-Glutamate + Carbamoyl phosphate (R00575, EC 6.3.5.5). Catalysed by carbamoyl-phosphate synthase large subunit: Selsp_0951; carbamoyl-phosphate synthase small subunit: Selsp_0950.
Step 3: Carbamoyl phosphate => L-Citrulline. Reaction R01398 (Selsp_1033), as in step 1 of module M00844.
Step 4: L-Citrulline => N-(L-Arginino)succinate. Reaction R01954 (Selsp_1034), as in step 2 of module M00844.
Step 5: N-(L-Arginino)succinate => L-Arginine. Reaction R01086 (Selsp_1035), as in step 3 of module M00844.
Step 6: L-Arginine => CO2 + Ammonia. Reaction R13308. No gene is listed for this step.

Further reactions
* L-Glutamate <=> Ammonia. L-Glutamate + NADP+ + H2O <=> 2-Oxoglutarate + Ammonia + NADPH + H+ (R00248, EC 1.4.1.4). Catalysed by glutamate dehydrogenase (NADP+): Selsp_0366.
* L-Glutamine => Ammonia. L-Glutamine + H2O <=> L-Glutamate + Ammonia (R00256, EC 6.3.5.5). Catalysed by carbamoyl-phosphate synthase large subunit: Selsp_0951; carbamoyl-phosphate synthase small subunit: Selsp_0950.
* 2-Oxoglutarate => L-Glutamate. L-Aspartate + 2-Oxoglutarate <=> Oxaloacetate + L-Glutamate (R00355, EC 2.6.1.1). Catalysed by aspartate aminotransferase: Selsp_1299.

Modules complete in this genome
* Ornithine biosynthesis, glutamate => ornithine (M00028)
* Arginine biosynthesis, ornithine => arginine (M00844)
